Organism: Tractidigestivibacter scatoligenes. Proteins placed by automatic annotation (unreviewed entries).

Member: glucose-6-phosphate isomerase (EC 5.3.1.9). Genes: pgi (AUL39_00960, A0A124EGY7)
  alpha-D-glucose 6-phosphate = beta-D-fructose 6-phosphate [RHEA:11816]
Member: triose-phosphate isomerase (EC 5.3.1.1). Genes: tpiA (AUL39_06730, A0A100YVW7)
  D-glyceraldehyde 3-phosphate = dihydroxyacetone phosphate [RHEA:18585]
Member: phosphoenolpyruvate carboxykinase (ATP) (EC 4.1.1.49). Genes: pckA (AUL39_05645, A0A100YVI6)
  oxaloacetate + ATP = phosphoenolpyruvate + ADP + CO2 [RHEA:18617]

Pathway: gluconeogenesis (carbohydrate biosynthesis) in Tractidigestivibacter scatoligenes.
